Glutathione biosynthesis in Jannaschia helgolandensis

Class: Sulfur metabolism. Proteins placed by automatic annotation (unreviewed entries).

Sub-pathway: glutathione from L-cysteine and L-glutamate
Step 2 of 2: glutathione synthase (EC 6.3.2.3). Genes: gshB (SAMN04488526_0964, A0A1H7I925)
  gamma-L-glutamyl-L-cysteine + glycine + ATP = glutathione + ADP + phosphate + H(+) [RHEA:13557]
